Valine, leucine and isoleucine degradation - Oryzias melastigma (Indian medaka)
KEGG pathway oml00280
Organism: Oryzias melastigma (Indian medaka) (Eukaryotes > Animals > Fishes > other Teleostei)
The steps and any description are KEGG's general ones. This genome's genes are matched to them by orthology.
Class: Metabolism > Amino acid metabolism

## Leucine degradation, leucine => acetoacetate + acetyl-CoA (module M00036, complete in this genome)
(1) L-Leucine <=> 4-Methyl-2-oxopentanoate. L-Leucine + 2-Oxoglutarate <=> 4-Methyl-2-oxopentanoate + L-Glutamate (R01090, EC 2.6.1.42). Catalysed by branched-chain amino acid aminotransferase: bcat2 (112146039).
(2) 4-Methyl-2-oxopentanoate + Enzyme N6-(lipoyl)lysine => [Dihydrolipoyllysine-residue (2-methylpropanoyl)transferase] S-(3-methylbutanoyl)dihydrolipoyllysine. 4-Methyl-2-oxopentanoate + Thiamin diphosphate <=> 3-Methyl-1-hydroxybutyl-ThPP + CO2 (R07601, EC 1.2.4.4). Catalysed by 2-oxoisovalerate dehydrogenase E1 component subunit alpha: bckdha (112149642); 2-oxoisovalerate dehydrogenase E1 component subunit beta: bckdhb (112143914). Then: 3-Methyl-1-hydroxybutyl-ThPP + Enzyme N6-(lipoyl)lysine <=> [Dihydrolipoyllysine-residue (2-methylpropanoyl)transferase] S-(3-methylbutanoyl)dihydrolipoyllysine + Thiamin diphosphate (R07602, EC 1.2.4.4). Catalysed by 2-oxoisovalerate dehydrogenase E1 component subunit alpha: bckdha; 2-oxoisovalerate dehydrogenase E1 component subunit beta: bckdhb.
(3) [Dihydrolipoyllysine-residue (2-methylpropanoyl)transferase] S-(3-methylbutanoyl)dihydrolipoyllysine => 3-Methylbutanoyl-CoA + Enzyme N6-(dihydrolipoyl)lysine. 3-Methylbutanoyl-CoA + Enzyme N6-(dihydrolipoyl)lysine <=> CoA + [Dihydrolipoyllysine-residue (2-methylpropanoyl)transferase] S-(3-methylbutanoyl)dihydrolipoyllysine (R04097, EC 2.3.1.168). Catalysed by 2-oxoisovalerate dehydrogenase E2 component (dihydrolipoyl transacylase): dbt (112137040).
(4) Enzyme N6-(dihydrolipoyl)lysine => Enzyme N6-(lipoyl)lysine. Enzyme N6-(dihydrolipoyl)lysine + NAD+ <=> Enzyme N6-(lipoyl)lysine + NADH + H+ (R07618, EC 1.8.1.4). Catalysed by dihydrolipoyl dehydrogenase: dldh (112141240).
(5) From the product of step 3: 3-Methylbutanoyl-CoA => 3-Methylcrotonyl-CoA. 3-Methylbutanoyl-CoA + FAD <=> 3-Methylcrotonyl-CoA + FADH2 (R04095, EC 1.3.8.4, 1.3.8.7). Catalysed by acyl-CoA dehydrogenase: acadm (112152319); isovaleryl-CoA dehydrogenase: ivd (112144351).
(6) 3-Methylcrotonyl-CoA => 3-Methylglutaconyl-CoA. ATP + 3-Methylcrotonyl-CoA + HCO3- <=> ADP + Orthophosphate + 3-Methylglutaconyl-CoA (R04138, EC 6.4.1.4). Catalysed by 3-methylcrotonyl-CoA carboxylase alpha subunit: mccc1 (112150456); 3-methylcrotonyl-CoA carboxylase beta subunit: mccc2 (112148452), si:ch211-198n5.11 (112150940).
(7) 3-Methylglutaconyl-CoA <=> (S)-3-Hydroxy-3-methylglutaryl-CoA. (S)-3-Hydroxy-3-methylglutaryl-CoA <=> 3-Methylglutaconyl-CoA + H2O (R02085, EC 4.2.1.18). Catalysed by methylglutaconyl-CoA hydratase: auh (112139214).
(8) (S)-3-Hydroxy-3-methylglutaryl-CoA => Acetoacetate. (S)-3-Hydroxy-3-methylglutaryl-CoA <=> Acetyl-CoA + Acetoacetate (R01360, EC 4.1.3.4). Catalysed by hydroxymethylglutaryl-CoA lyase: hmgcl (112147806), hmgcll1 (112162173).

## Propanoyl-CoA metabolism, propanoyl-CoA => succinyl-CoA (module M00741, complete in this genome)
(1) Propanoyl-CoA => (S)-Methylmalonyl-CoA. ATP + Propanoyl-CoA + HCO3- <=> ADP + Orthophosphate + (S)-Methylmalonyl-CoA (R01859, EC 6.4.1.3). Catalysed by propionyl-CoA carboxylase alpha subunit: pcca (112162047); propionyl-CoA carboxylase beta subunit: pccb (112143949).
(2) (S)-Methylmalonyl-CoA <=> (R)-Methylmalonyl-CoA. (R)-Methylmalonyl-CoA <=> (S)-Methylmalonyl-CoA (R02765, EC 5.1.99.1). Catalysed by methylmalonyl-CoA/ethylmalonyl-CoA epimerase: mcee (112161079).
(3) (R)-Methylmalonyl-CoA <=> Succinyl-CoA (R00833, EC 5.4.99.2). Catalysed by methylmalonyl-CoA mutase: mmut (112158208).

## Further reactions
  3-Methyl-2-oxobutanoic acid + Thiamin diphosphate => 2-Methyl-1-hydroxypropyl-ThPP. 3-Methyl-2-oxobutanoic acid + Thiamin diphosphate <=> 2-Methyl-1-hydroxypropyl-ThPP + CO2 (R07599, EC 1.2.4.4). Catalysed by 2-oxoisovalerate dehydrogenase E1 component subunit alpha: bckdha; 2-oxoisovalerate dehydrogenase E1 component subunit beta: bckdhb.
  2-Methyl-1-hydroxypropyl-ThPP + Enzyme N6-(lipoyl)lysine <=> [Dihydrolipoyllysine-residue (2-methylpropanoyl)transferase] S-(2-methylpropanoyl)dihydrolipoyllysine + Thiamin diphosphate (R07600, EC 1.2.4.4). Catalysed by 2-oxoisovalerate dehydrogenase E1 component subunit alpha: bckdha; 2-oxoisovalerate dehydrogenase E1 component subunit beta: bckdhb.
  (S)-3-Methyl-2-oxopentanoic acid + Thiamin diphosphate => 2-Methyl-1-hydroxybutyl-ThPP. (S)-3-Methyl-2-oxopentanoic acid + Thiamin diphosphate <=> 2-Methyl-1-hydroxybutyl-ThPP + CO2 (R07603, EC 1.2.4.4). Catalysed by 2-oxoisovalerate dehydrogenase E1 component subunit alpha: bckdha; 2-oxoisovalerate dehydrogenase E1 component subunit beta: bckdhb.
  Enzyme N6-(lipoyl)lysine + 2-Methyl-1-hydroxybutyl-ThPP => [Dihydrolipoyllysine-residue (2-methylpropanoyl)transferase] S-(2-methylbutanoyl)dihydrolipoyllysine + Thiamin diphosphate. 2-Methyl-1-hydroxybutyl-ThPP + Enzyme N6-(lipoyl)lysine <=> [Dihydrolipoyllysine-residue (2-methylpropanoyl)transferase] S-(2-methylbutanoyl)dihydrolipoyllysine + Thiamin diphosphate (R07604, EC 1.2.4.4). Catalysed by 2-oxoisovalerate dehydrogenase E1 component subunit alpha: bckdha; 2-oxoisovalerate dehydrogenase E1 component subunit beta: bckdhb.
  [Dihydrolipoyllysine-residue (2-methylpropanoyl)transferase] S-(2-methylbutanoyl)dihydrolipoyllysine => (S)-2-Methylbutanoyl-CoA + Enzyme N6-(dihydrolipoyl)lysine. (S)-2-Methylbutanoyl-CoA + Enzyme N6-(dihydrolipoyl)lysine <=> CoA + [Dihydrolipoyllysine-residue (2-methylpropanoyl)transferase] S-(2-methylbutanoyl)dihydrolipoyllysine (R03174, EC 2.3.1.168). Catalysed by 2-oxoisovalerate dehydrogenase E2 component (dihydrolipoyl transacylase): dbt.
  (S)-2-Methylbutanoyl-CoA => 2-Methylbut-2-enoyl-CoA. (S)-2-Methylbutanoyl-CoA + Acceptor <=> 2-Methylbut-2-enoyl-CoA + Reduced acceptor (R03172, EC 1.3.8.1, 1.3.8.5, 1.3.8.7). Catalysed by butyryl-CoA dehydrogenase: acads (112163007); acyl-CoA dehydrogenase: acadm; short-chain 2-methylacyl-CoA dehydrogenase: acadsb (112154111).
  2-Methylbut-2-enoyl-CoA => (2S,3S)-3-Hydroxy-2-methylbutanoyl-CoA. (2S,3S)-3-Hydroxy-2-methylbutanoyl-CoA <=> 2-Methylbut-2-enoyl-CoA + H2O (R04204, EC 4.2.1.17). Catalysed by enoyl-CoA hydratase: echs1 (112162028); enoyl-CoA hydratase / 3-hydroxyacyl-CoA dehydrogenase / 3,2-trans-enoyl-CoA isomerase: ehhadh (112155124); enoyl-CoA hydratase / long-chain 3-hydroxyacyl-CoA dehydrogenase: hadhab (112146401).
  (2S,3S)-3-Hydroxy-2-methylbutanoyl-CoA <=> 2-Methylacetoacetyl-CoA. (2S,3S)-3-Hydroxy-2-methylbutanoyl-CoA + NAD+ <=> 2-Methylacetoacetyl-CoA + NADH + H+ (R04203, EC 1.1.1.178, 1.1.1.35). Catalysed by 3-hydroxyacyl-CoA dehydrogenase: hadh (112157397); enoyl-CoA hydratase / 3-hydroxyacyl-CoA dehydrogenase / 3,2-trans-enoyl-CoA isomerase: ehhadh; 3-hydroxyacyl-CoA dehydrogenase / 3-hydroxy-2-methylbutyryl-CoA dehydrogenase: hsd17b10 (112159416).
  2-Methylacetoacetyl-CoA => Propanoyl-CoA + Acetyl-CoA. Propanoyl-CoA + Acetyl-CoA <=> CoA + 2-Methylacetoacetyl-CoA (R00927, EC 2.3.1.16). Catalysed by acetyl-CoA acyltransferase 2: acaa2 (112148074); acetyl-CoA acyltransferase: hadhb (112158327); acetyl-CoA acyltransferase 1: acaa1 (112143526).
  Acetyl-CoA <=> Acetoacetyl-CoA. 2 Acetyl-CoA <=> CoA + Acetoacetyl-CoA (R00238, EC 2.3.1.16, 2.3.1.9). Catalysed by acetyl-CoA C-acetyltransferase: acat1 (112141184), acat2 (112158100); acetyl-CoA acyltransferase 2: acaa2; acetyl-CoA acyltransferase: hadhb; acetyl-CoA acyltransferase 1: acaa1.
  Acetyl-CoA + Acetoacetyl-CoA => (S)-3-Hydroxy-3-methylglutaryl-CoA. (S)-3-Hydroxy-3-methylglutaryl-CoA + CoA <=> Acetyl-CoA + H2O + Acetoacetyl-CoA (R01978, EC 2.3.3.10). Catalysed by hydroxymethylglutaryl-CoA synthase: hmgcs1 (112163043).
  [Dihydrolipoyllysine-residue (2-methylpropanoyl)transferase] S-(2-methylpropanoyl)dihydrolipoyllysine => 2-Methylpropanoyl-CoA + Enzyme N6-(dihydrolipoyl)lysine. 2-Methylpropanoyl-CoA + Enzyme N6-(dihydrolipoyl)lysine <=> CoA + [Dihydrolipoyllysine-residue (2-methylpropanoyl)transferase] S-(2-methylpropanoyl)dihydrolipoyllysine (R02662, EC 2.3.1.168). Catalysed by 2-oxoisovalerate dehydrogenase E2 component (dihydrolipoyl transacylase): dbt.
  2-Methylpropanoyl-CoA => 2-Methylprop-2-enoyl-CoA. 2-Methylpropanoyl-CoA + Acceptor <=> 2-Methylprop-2-enoyl-CoA + Reduced acceptor (R02661, EC 1.3.8.1, 1.3.8.5, 1.3.8.7, 1.3.99.-). Catalysed by butyryl-CoA dehydrogenase: acads; acyl-CoA dehydrogenase: acadm; short-chain 2-methylacyl-CoA dehydrogenase: acadsb; isobutyryl-CoA dehydrogenase: acad8 (112149166).
  2-Methylprop-2-enoyl-CoA => (S)-3-Hydroxyisobutyryl-CoA. 2-Methylprop-2-enoyl-CoA + H2O <=> (S)-3-Hydroxyisobutyryl-CoA (R04224, EC 4.2.1.17). Catalysed by enoyl-CoA hydratase: echs1; enoyl-CoA hydratase / 3-hydroxyacyl-CoA dehydrogenase / 3,2-trans-enoyl-CoA isomerase: ehhadh; enoyl-CoA hydratase / long-chain 3-hydroxyacyl-CoA dehydrogenase: hadhab.
  (S)-3-Hydroxyisobutyryl-CoA => (S)-3-Hydroxyisobutyrate. (S)-3-Hydroxyisobutyryl-CoA + H2O <=> CoA + (S)-3-Hydroxyisobutyrate (R05064, EC 3.1.2.4). Catalysed by 3-hydroxyisobutyryl-CoA hydrolase: hibch (112155469).
  (S)-3-Hydroxyisobutyrate <=> (S)-Methylmalonate semialdehyde. (S)-3-Hydroxyisobutyrate + NAD+ <=> (S)-Methylmalonate semialdehyde + NADH + H+ (R05066, EC 1.1.1.31). Catalysed by 3-hydroxyisobutyrate dehydrogenase: hibadha (112137876), hibadhb (112143917).
  (S)-Methylmalonate semialdehyde => Methylmalonate. (S)-Methylmalonate semialdehyde + NAD+ + H2O <=> Methylmalonate + NADH + H+ (R03869, EC 1.2.1.3). Catalysed by aldehyde dehydrogenase (NAD+): 112136362, aldh3a2b (112142944), 112151135, aldh16a1 (112158023); aldehyde dehydrogenase family 9 member A1: aldh9a1b (112147259), aldh9a1a.1 (112150670); aldehyde dehydrogenase family 7 member A1: aldh7a1 (112150430).
  Methylmalonate => (R)-Methylmalonyl-CoA. Methylmalonate + CoA + ATP <=> (R)-Methylmalonyl-CoA + AMP + Diphosphate (R03383, EC 6.2.1.-). Catalysed by malonyl-CoA/methylmalonyl-CoA synthetase: acsf3 (112161017).
  (S)-Methylmalonate semialdehyde => Methylmalonate. Methylmalonate + Hydrogen peroxide <=> (S)-Methylmalonate semialdehyde + Oxygen + H2O (R03871, EC 1.2.3.1). Catalysed by aldehyde oxidase: aox6 (112156643).
  3-Methylcrotonyl-CoA <=> 3-Hydroxyisovaleryl-CoA. 3-Hydroxyisovaleryl-CoA <=> 3-Methylcrotonyl-CoA + H2O (R04137, EC 4.2.1.17). Catalysed by enoyl-CoA hydratase: echs1; enoyl-CoA hydratase / 3-hydroxyacyl-CoA dehydrogenase / 3,2-trans-enoyl-CoA isomerase: ehhadh; enoyl-CoA hydratase / long-chain 3-hydroxyacyl-CoA dehydrogenase: hadhab.
  Acetoacetate <=> Acetoacetyl-CoA. Succinyl-CoA + Acetoacetate <=> Succinate + Acetoacetyl-CoA (R00410, EC 2.8.3.5). Catalysed by 3-oxoacid CoA-transferase: oxct1a (112147975).
  Acetoacetate => Acetoacetyl-CoA. ATP + Acetoacetate + CoA <=> AMP + Diphosphate + Acetoacetyl-CoA (R01357, EC 6.2.1.16). Catalysed by acetoacetyl-CoA synthetase: aacs (112148828).
  L-Valine <=> 3-Methyl-2-oxobutanoic acid. L-Valine + 2-Oxoglutarate <=> 3-Methyl-2-oxobutanoic acid + L-Glutamate (R01214, EC 2.6.1.42). Catalysed by branched-chain amino acid aminotransferase: bcat2.
  (R)-3-Amino-2-methylpropanoate <=> 2-Methyl-3-oxopropanoate. (R)-3-Amino-2-methylpropanoate + Pyruvate <=> 2-Methyl-3-oxopropanoate + L-Alanine (R02050, EC 2.6.1.40). Catalysed by alanine-glyoxylate transaminase / (R)-3-amino-2-methylpropionate-pyruvate transaminase: agxt2 (112163412).
  2-Methyl-3-oxopropanoate => Propanoyl-CoA. 2-Methyl-3-oxopropanoate + CoA + NAD+ <=> Propanoyl-CoA + CO2 + NADH + H+ (R00922, EC 1.2.1.27). Catalysed by malonate-semialdehyde dehydrogenase (acetylating) / methylmalonate-semialdehyde dehydrogenase: aldh6a1 (112147410), 112157997.
  L-Isoleucine => (S)-3-Methyl-2-oxopentanoic acid. L-Isoleucine + H2O + Oxygen <=> (S)-3-Methyl-2-oxopentanoic acid + Ammonia + Hydrogen peroxide (R02197, EC 1.4.3.2). Catalysed by L-amino-acid oxidase: il4i1 (112149798), 112155644, 112155698, 112156072, 112156354, 112156355.
  L-Isoleucine <=> (S)-3-Methyl-2-oxopentanoic acid. L-Isoleucine + 2-Oxoglutarate <=> (S)-3-Methyl-2-oxopentanoic acid + L-Glutamate (R02199, EC 2.6.1.42). Catalysed by branched-chain amino acid aminotransferase: bcat2.
  L-3-Aminoisobutanoate <=> (S)-Methylmalonate semialdehyde. L-3-Aminoisobutanoate + 2-Oxoglutarate <=> (S)-Methylmalonate semialdehyde + L-Glutamate (R04188, EC 2.6.1.22). Catalysed by 4-aminobutyrate aminotransferase / (S)-3-amino-2-methylpropionate transaminase: abat (112146182).

## Modules complete in this genome
  Leucine degradation, leucine => acetoacetate + acetyl-CoA (M00036)
  Propanoyl-CoA metabolism, propanoyl-CoA => succinyl-CoA (M00741)
